Organism: Maliibacterium massiliense Marseille-P3954, genome GCF_900604345.1 (Clostridia); 2 of 9 orthologous groups of one pathway present.

- NIF3, GTP cyclohydrolase II (COG0327; EC 3.5.4.16): ED704_RS01830 (WP_122011867.1, 375 aa)
- FolC, Folylpolyglutamate synthase/Dihydrofolate synthase (COG0285; EC 6.3.2.12;EC 6.3.2.17): ED704_RS09445 (WP_122013189.1, 435 aa)
Not found in this genome: FolE (COG0302), FolE2 (COG1469), PhoA (COG1785), FolB (COG1539), FolK (COG0801), FolP (COG0294), FolA (COG0262)

Pathway or system: Folate biosynthesis.
